Basal transcription factors - Nomascus leucogenys (northern white-cheeked gibbon)
KEGG pathway nle03022
Organism: Nomascus leucogenys (northern white-cheeked gibbon) (Eukaryotes > Animals > Mammals > Primates)
The steps and any description are KEGG's general ones. This genome's genes are matched to them by orthology.
Class: Genetic Information Processing > Transcription

## Genes
- GTF2A1 (100580580): transcription initiation factor IIA subunit 1 isoform X1 [K03122]
- GTF2A1L (100582248): TFIIA-alpha and beta-like factor isoform X1 [K03122]
- GTF2A2 (100584270): transcription initiation factor IIA subunit 2 [K03123]
- GTF2B (100579464): transcription initiation factor IIB [K03124]
- TBPL2 (100593579): LOW QUALITY PROTEIN: TATA box-binding protein-like protein 2 [K03120]
- TBP (100607796): TATA-box-binding protein isoform X1 [K03120]
- TBPL1 (100585659): TATA box-binding protein-like protein 1 [K03120]
- TAF1L (100598893): LOW QUALITY PROTEIN: transcription initiation factor TFIID subunit 1-like [K03125; EC 2.3.1.48, 2.7.11.1]
- TAF1 (100590954): transcription initiation factor TFIID subunit 1 isoform X1 [K03125; EC 2.3.1.48, 2.7.11.1]
- TAF2 (100600759): transcription initiation factor TFIID subunit 2 isoform X2 [K03128]
- TAF7 (100590414): transcription initiation factor TFIID subunit 7 [K03132]
- TAF7L (100583007): transcription initiation factor TFIID subunit 7-like isoform X1 [K03132]
- TAF8 (100579256): transcription initiation factor TFIID subunit 8 isoform X3 [K14649]
- TAF3 (100606263): transcription initiation factor TFIID subunit 3 isoform X1 [K14650]
- TAF10 (100599743): transcription initiation factor TFIID subunit 10 [K03134]
- TAF5 (100600192): transcription initiation factor TFIID subunit 5 [K03130]
- TAF5L (100590231): TAF5-like RNA polymerase II p300/CBP-associated factor-associated factor 65 kDa subunit 5L [K03130]
- TAF4B (100596733): transcription initiation factor TFIID subunit 4B [K03129]
- TAF4 (100579485): transcription initiation factor TFIID subunit 4 [K03129]
- TAF12 (100594968): transcription initiation factor TFIID subunit 12 [K03126]
- TAF6L (100585183): TAF6-like RNA polymerase II p300/CBP-associated factor-associated factor 65 kDa subunit 6L [K03131]
- TAF6 (100586347): transcription initiation factor TFIID subunit 6 isoform X1 [K03131]
- TAF9 (100579502): transcription initiation factor TFIID subunit 9 [K14535]
- 100595123: transcription initiation factor TFIID subunit 9-like [K14535]
- TAF9B (100586836): transcription initiation factor TFIID subunit 9B [K03133]
- TAF11 (100583463): transcription initiation factor TFIID subunit 11 isoform X2 [K03135]
- 115834155: putative TAF11-like protein ENSP00000332601 [K03135]
- TAF13 (100607020): transcription initiation factor TFIID subunit 13 isoform X2 [K03127]
- TAF15 (100597975): TATA-binding protein-associated factor 2N isoform X1 [K14651]
- GTF2E1 (100579693): general transcription factor IIE subunit 1 isoform X1 [K03136]
- GTF2E2 (100583953): transcription initiation factor IIE subunit beta [K03137]
- GTF2F1 (100593888): general transcription factor IIF subunit 1 isoform X1 [K03138]
- GTF2F2 (100582279): general transcription factor IIF subunit 2 [K03139; EC 5.6.2.-]
- GTF2H1 (100603913): general transcription factor IIH subunit 1 [K03141]
- 100582721: general transcription factor IIH subunit 2 [K03142]
- GTF2H3 (100598398): general transcription factor IIH subunit 3 isoform X1 [K03143]
- GTF2H4 (100602212): general transcription factor IIH subunit 4 isoform X1 [K03144]
- ERCC3 (100600207): general transcription and DNA repair factor IIH helicase subunit XPB isoform X1 [K10843; EC 5.6.2.4]
- ERCC2 (100596136): general transcription and DNA repair factor IIH helicase subunit XPD isoform X1 [K10844; EC 5.6.2.3]
- GTF2H5 (100580858): general transcription factor IIH subunit 5 isoform X1 [K10845]
- CDK7 (100583163): cyclin-dependent kinase 7 isoform X1 [K02202; EC 2.7.11.22, 2.7.11.23]
- MNAT1 (100584392): CDK-activating kinase assembly factor MAT1 isoform X1 [K10842]
- CCNH (100583248): cyclin-H isoform X2 [K06634]
- GTF2I (100579196): general transcription factor II-I isoform X1 [K03121]

## Related pathways
- RNA polymerase; Nucleotide excision repair
